Organism: Capsicum annuum
Source: MapMan bin assignment (PLAZA 5.0)

Genes assigned to this bin (3):
- CAN.G675.6
- CAN.G694.78
- CAN.G922.2

MapMan bin: Solute transport > primary active transport > V-type ATPase complex > peripheral V1 subcomplex > subunit G
Identifier: 24.1.1.2.7
Parent bin: Solute transport > primary active transport > V-type ATPase complex > peripheral V1 subcomplex
